Fatty acid beta-oxidation in Corynebacterium variabile

Class: Lipid metabolism. Proteins placed by automatic annotation (unreviewed entries).

Member: 3-hydroxyacyl-CoA dehydrogenase (EC 1.1.1.35). Genes: CVAR292_01751 (A0A0X2NLP0)
  a (3S)-3-hydroxyacyl-CoA + NAD(+) = a 3-oxoacyl-CoA + NADH + H(+) [RHEA:22432]
